One subsystem of EMBL GEMs Demequina flava NBRC 105854, a genome-scale metabolic model of Demequina flava NBRC 105854: 3 reactions and 4 genes.
The model file names no subsystems; reactions are grouped by the subsystem or pathway that their identifiers have in BiGG, VMH, KEGG or MetaCyc, so a group may be only a fragment of its pathway.

- L-Alanine <-> D-Alanine in the cytosol. Alanine racemase (EC 5.1.1.1), encoded by WP_061960938.1.
- L-Aspartate + H2O + O2 -> Hydrogen peroxide + Ammonium + Oxaloacetate in the cytosol. L-aspartate oxidase (EC 1.4.3.2), encoded by WP_061961575.1.
- 2-Oxoglutarate + L-Aspartate <-> L-Glutamate + Oxaloacetate in the cytosol. Aspartate transaminase (EC 2.6.1.1), encoded by WP_061960754.1 or WP_061960989.1.

Subsystem: Alanine and Aspartate Metabolism